EMBL GEMs Microterricola viridarii ERGS5 02: Transport, Inner Membrane
Organism: Microterricola viridarii ERGS5 02
106 reactions and 59 genes.
The model file names no subsystems; reactions are grouped by the subsystem or pathway that their identifiers have in BiGG, VMH, KEGG or MetaCyc, so a group may be only a fragment of its pathway.

- 1,2-Diacyl-sn-glycerol (dihexadecanoyl, n-C16:0) [periplasm] => 1,2-Diacyl-sn-glycerol (dihexadecanoyl, n-C16:0) [cytosol]. 1,2 diacylglycerol transport via flipping (periplasm to cytoplasm, n-C16:0), no gene assigned.
- 1,2-Diacyl-sn-glycerol (dihexadec-9-enoyl, n-C16:1) [periplasm] => 1,2-Diacyl-sn-glycerol (dihexadec-9-enoyl, n-C16:1) [cytosol]. 1,2 diacylglycerol transport via flipping (periplasm to cytoplasm, n-C16:1), no gene assigned.
- 1,2-Diacyl-sn-glycerol (dioctadec-11-enoyl, n-C18:1) [periplasm] => 1,2-Diacyl-sn-glycerol (dioctadec-11-enoyl, n-C18:1) [cytosol]. 1,2 diacylglycerol transport via flipping (periplasm to cytoplasm, n-C18:1), no gene assigned.
- 2-Acyl-sn-glycero-3-phosphoethanolamine (n-C12:0) [periplasm] => 2-Acyl-sn-glycero-3-phosphoethanolamine (n-C12:0) [cytosol]. 2-Acyl-sn-glycero-3-phosphoethanolamine (n-C12:0) transporter via facilitated diffusion (periplasm), no gene assigned.
- 2-Acyl-sn-glycero-3-phosphoethanolamine (n-C14:0) [periplasm] => 2-Acyl-sn-glycero-3-phosphoethanolamine (n-C14:0) [cytosol]. 2-Acyl-sn-glycero-3-phosphoethanolamine (n-C14:0) transporter via facilitated diffusion (periplasm), no gene assigned.
- 2-Acyl-sn-glycero-3-phosphoethanolamine (n-C14:1) [periplasm] => 2-Acyl-sn-glycero-3-phosphoethanolamine (n-C14:1) [cytosol]. 2-Acyl-sn-glycero-3-phosphoethanolamine (n-C14:1) transporter via facilitated diffusion (periplasm), no gene assigned.
- 2-Acyl-sn-glycero-3-phosphoethanolamine (n-C16:0) [periplasm] => 2-Acyl-sn-glycero-3-phosphoethanolamine (n-C16:0) [cytosol]. 2-Acyl-sn-glycero-3-phosphoethanolamine (n-C16:0) transporter via facilitated diffusion (periplasm), no gene assigned.
- 2-Acyl-sn-glycero-3-phosphoethanolamine (n-C16:1) [periplasm] => 2-Acyl-sn-glycero-3-phosphoethanolamine (n-C16:1) [cytosol]. 2-Acyl-sn-glycero-3-phosphoethanolamine (n-C16:1) transporter via facilitated diffusion (periplasm), no gene assigned.
- 2-Acyl-sn-glycero-3-phosphoethanolamine (n-C18:0) [periplasm] => 2-Acyl-sn-glycero-3-phosphoethanolamine (n-C18:0) [cytosol]. 2-Acyl-sn-glycero-3-phosphoethanolamine (n-C18:0) transporter via facilitated diffusion (periplasm), no gene assigned.
- 2-Acyl-sn-glycero-3-phosphoethanolamine (n-C18:1) [periplasm] => 2-Acyl-sn-glycero-3-phosphoethanolamine (n-C18:1) [cytosol]. 2-Acyl-sn-glycero-3-phosphoethanolamine (n-C18:1) transporter via facilitated diffusion (periplasm), no gene assigned.
- 2-Acyl-sn-glycero-3-phosphoglycerol (n-C12:0) [periplasm] => 2-Acyl-sn-glycero-3-phosphoglycerol (n-C12:0) [cytosol]. 2-Acyl-sn-glycero-3-phosphoglycerol (n-C12:0) transporter via facilitated diffusion (periplasm), no gene assigned.
- 2-Acyl-sn-glycero-3-phosphoglycerol (n-C14:0) [periplasm] => 2-Acyl-sn-glycero-3-phosphoglycerol (n-C14:0) [cytosol]. 2-Acyl-sn-glycero-3-phosphoglycerol (n-C14:0) transporter via facilitated diffusion (periplasm), no gene assigned.
- 2-Acyl-sn-glycero-3-phosphoglycerol (n-C14:1) [periplasm] => 2-Acyl-sn-glycero-3-phosphoglycerol (n-C14:1) [cytosol]. 2-Acyl-sn-glycero-3-phosphoglycerol (n-C14:1) transporter via facilitated diffusion (periplasm), no gene assigned.
- 2-Acyl-sn-glycero-3-phosphoglycerol (n-C18:0) [periplasm] => 2-Acyl-sn-glycero-3-phosphoglycerol (n-C18:0) [cytosol]. 2-Acyl-sn-glycero-3-phosphoglycerol (n-C18:0) transporter via facilitated diffusion (periplasm), no gene assigned.
- H+ [periplasm] + 2-Dehydro-D-gluconate [periplasm] => H+ [cytosol] + 2-Dehydro-D-gluconate [cytosol]. 2DHGLCNkt tpp, no gene assigned.
- H+ [periplasm] + 4-Hydroxybenzaldehyde [periplasm] => H+ [cytosol] + 4-Hydroxybenzaldehyde [cytosol]. 4-hydroxybenzoaldehyde transport in via proton symport  (periplasm), no gene assigned.
- H+ [periplasm] + 4-Hydroxyphenylacetate [periplasm] => H+ [cytosol] + 4-Hydroxyphenylacetate [cytosol]. 4 hydroxyphenylacetate transport in via proton symport periplasm, encoded by WP_067226996.1 or WP_067227246.1.
- H+ [periplasm] + 4-Hydroxy-L-threonine [periplasm] <=> 4-Hydroxy-L-threonine [cytosol] + H+ [cytosol]. 4-hydroxy-L-threonine transport, no gene assigned.
- 5-Dehydro-D-gluconate [periplasm] + H+ [periplasm] <=> 5-Dehydro-D-gluconate [cytosol] + H+ [cytosol]. 5-Dehydro-D-gluconate transport via proton symport, reversible (periplasm), encoded by WP_067228361.1.
- Adenosine [periplasm] + H+ [periplasm] <=> Adenosine [cytosol] + H+ [cytosol]. Adenosine transport in via proton symport (periplasm), no gene assigned.
- 2-Oxoglutarate [periplasm] + H+ [periplasm] <=> 2-Oxoglutarate [cytosol] + H+ [cytosol]. 2-oxoglutarate reversible transport via symport (periplasm), encoded by WP_067230105.1 or WP_067230935.1.
- L-Aspartate [periplasm] + 3 H+ [periplasm] => L-Aspartate [cytosol] + 3 H+ [cytosol]. L-asparate transport via proton symport (3 H) (periplasm), encoded by WP_067226838.1 or WP_067231439.1.
- H+ [periplasm] + Benzaldehyde [periplasm] => H+ [cytosol] + Benzaldehyde [cytosol]. Benzaldehyde transport in via proton symport (periplasm), no gene assigned.
- ATP [cytosol] + H2O [cytosol] + Calcium [periplasm] => ADP [cytosol] + Calcium [cytosol] + H+ [cytosol] + Phosphate [cytosol]. Calcium transport via ABC system (periplasm) (EC 3.6.3.8), encoded by WP_082717018.1.
- Phosphoenolpyruvate [cytosol] + Cellobiose [extracellular space] => Pyruvate [cytosol] + 6pgg c [cytosol]. Cellobiose transport via PEPPyr PTS, no gene assigned.
- ATP [cytosol] + H2O [cytosol] + Cys-Gly [periplasm] => ADP [cytosol] + Cys-Gly [cytosol] + H+ [cytosol] + Phosphate [cytosol]. L-Cysteinylglycine (Cys-Gly) transport via ABC system (periplasm), encoded by (WP_067225514.1 and WP_067225516.1 and WP_067227327.1 and WP_067228654.1 and WP_067231462.1) or (WP_067225514.1 and WP_067225516.1 and WP_067227327.1 and WP_067229034.1 and WP_067231462.1) or (WP_067225514.1 and WP_067225516.1 and WP_067229034.1 and WP_067231458.1 and WP_067231462.1).
- Cyanate [periplasm] + H+ [periplasm] => Cyanate [cytosol] + H+ [cytosol]. Cyanate transport via proton symport (periplasm), encoded by WP_067226804.1.
- Cytidine [periplasm] + H+ [periplasm] <=> Cytidine [cytosol] + H+ [cytosol]. Cytidine transport in via proton symport (periplasm), no gene assigned.
- Deoxycytidine [periplasm] + H+ [periplasm] => Deoxycytidine [cytosol] + H+ [cytosol]. Deoxycytidine transport in via proton symport (periplasm), no gene assigned.
- H+ [periplasm] + Deoxyribose [periplasm] <=> H+ [cytosol] + Deoxyribose [cytosol]. Deoxy D ribose transport via proton symport periplasm, no gene assigned.
- H+ [periplasm] + 1-deoxy-D-xylulose [periplasm] => 1-deoxy-D-xylulose [cytosol] + H+ [cytosol]. 1-deoxy-d-xyluose transport, no gene assigned.
- GTP [cytosol] + H2O [cytosol] + Fe3+ [periplasm] => Fe3+ [cytosol] + GDP [cytosol] + H+ [cytosol] + Phosphate [cytosol]. Iron (III) transport via ABC system (GTP) (periplasm), encoded by WP_067227129.1.
- Phosphoenolpyruvate [cytosol] + D-Fructose [periplasm] => D-Fructose 6-phosphate [cytosol] + Pyruvate [cytosol]. Fructose transport via PEP:Pyr PTS (f6p generating) (periplasm), no gene assigned.
- Fumarate [periplasm] + 3 H+ [periplasm] => Fumarate [cytosol] + 3 H+ [cytosol]. Fumarate transport via proton symport (3 H) (periplasm), encoded by WP_067226838.1 or WP_067231439.1.
- Succinate [cytosol] + Fumarate [periplasm] <=> Fumarate [cytosol] + Succinate [periplasm]. Succinate:fumarate antiporter (periplasm), encoded by WP_067226838.1 or WP_067231439.1.
- 3 H+ [periplasm] + Succinate [periplasm] => 3 H+ [cytosol] + Succinate [cytosol]. Succintate transport via proton symport (3 H) (periplasm), encoded by WP_067226838.1 or WP_067231439.1.
- D-Galactose [periplasm] + H+ [periplasm] => D-Galactose [cytosol] + H+ [cytosol]. D-galactose transport in via proton symport (periplasm), encoded by WP_082717133.1.
- D-Gluconate [periplasm] + H+ [periplasm] <=> D-Gluconate [cytosol] + H+ [cytosol]. D-gluconate transport via proton symport, reversible (periplasm), encoded by WP_067228361.1.
- D-Glucose [periplasm] + H+ [periplasm] => D-Glucose [cytosol] + H+ [cytosol]. D-glucose transport in via proton symport (periplasm), encoded by WP_082717133.1.
- ATP [cytosol] + H2O [cytosol] + Glycerol 3-phosphate [periplasm] => ADP [cytosol] + Glycerol 3-phosphate [cytosol] + H+ [cytosol] + Phosphate [cytosol]. Sn-Glycerol 3-phosphate transport via ABC system (periplasm) (EC 3.6.3.20), no gene assigned.
- Glycerol [cytosol] <=> Glycerol [periplasm]. Glycerol transport via channel (periplasm), spontaneous (no gene).
- Guanosine [periplasm] + H+ [periplasm] => Guanosine [cytosol] + H+ [cytosol]. Guanosine transport in via proton symport (periplasm), no gene assigned.
- H2O [periplasm] <=> H2O [cytosol]. H2O transport via diffusion (periplasm), spontaneous (no gene).
- 3-hydroxycinnamic acid [periplasm] + H+ [periplasm] <=> 3-hydroxycinnamic acid [cytosol] + H+ [cytosol]. 3-hydroxycinnamic acid transport via proton symport, reversible (periplasm), encoded by WP_082716924.1.
- H+ [periplasm] + Hexanoate (n-C6:0) [periplasm] <=> H+ [cytosol] + Hexanoate (n-C6:0) [cytosol]. Hexanoate transport via proton symport, reversible (periplasm), no gene assigned.
- ATP [cytosol] + H2O [cytosol] + L-Histidine [periplasm] => ADP [cytosol] + H+ [cytosol] + L-Histidine [cytosol] + Phosphate [cytosol]. L-histidine transport via ABC system (periplasm) (EC 3.6.3.21), encoded by (WP_082716978.1 and WP_082716980.1) or (WP_067225702.1 and WP_067225706.1 and WP_067225707.1 and WP_067225709.1 and WP_067231859.1).
- 3-(3-hydroxy-phenyl)propionate [periplasm] + H+ [periplasm] <=> 3-(3-hydroxy-phenyl)propionate [cytosol] + H+ [cytosol]. 3-(3-hydroxyphenyl)propionate transport via proton symport, reversible (periplasm), encoded by WP_082716924.1.
- H+ [periplasm] + L-Idonate [periplasm] <=> H+ [cytosol] + L-Idonate [cytosol]. L-idonate transport via proton symport, reversible (periplasm) (EC 3.6.3), encoded by WP_067228361.1.
- H+ [periplasm] + Inosine [periplasm] <=> H+ [cytosol] + Inosine [cytosol]. Inosine transport in via proton symport (periplasm), no gene assigned.
- Lactose [cytosol] + H+ [periplasm] => H+ [cytosol] + Lactose [periplasm]. Lactose transport via proton aniport (periplasm), encoded by WP_067225803.1.
- 3 H+ [periplasm] + L-Malate [periplasm] => 3 H+ [cytosol] + L-Malate [cytosol]. Malate transport via proton symport (3 H) (periplasm), encoded by WP_067226838.1 or WP_067231439.1.
- H+ [periplasm] + Mn2+ [periplasm] => H+ [cytosol] + Mn2+ [cytosol]. Manganese (Mn+2) transport in via proton symport (periplasm), encoded by WP_082717087.1.
- 2 H+ [periplasm] + Oxaloacetate [periplasm] => 2 H+ [cytosol] + Oxaloacetate [cytosol]. Oxaloacetate transport via proton symport 2 H  periplasm, encoded by WP_067228179.1.
- ATP [cytosol] + H2O [cytosol] + 1,2-dihexadecanoyl-sn-glycerol 3-phosphate [cytosol] => ADP [cytosol] + H+ [cytosol] + Phosphate [cytosol] + 1,2-dihexadecanoyl-sn-glycerol 3-phosphate [periplasm]. Phosphatidate transport via ABC system (n-C16:0, periplasm), encoded by WP_067227142.1 or WP_067229618.1.
- ATP [cytosol] + H2O [cytosol] + 1,2-dihexadec-9-enoyl-sn-glycerol 3-phosphate [cytosol] => ADP [cytosol] + H+ [cytosol] + Phosphate [cytosol] + 1,2-dihexadec-9-enoyl-sn-glycerol 3-phosphate [periplasm]. Phosphatidate transport via ABC system (n-C16:1, periplasm), encoded by WP_067227142.1 or WP_067229618.1.
- Sodium [periplasm] + Phenylacetic acid [periplasm] <=> Sodium [cytosol] + Phenylacetic acid [cytosol]. Phenylacetic acid transport via sodium symport MSF, no gene assigned.
- ATP [cytosol] + H2O [cytosol] + Phosphatidylethanolamine (didodecanoyl, n-C12:0) [cytosol] => ADP [cytosol] + H+ [cytosol] + Phosphate [cytosol] + Phosphatidylethanolamine (didodecanoyl, n-C12:0) [periplasm]. Phosphatidylethanolamine transport via ABC system (n-C12:0, periplasm), encoded by WP_067227142.1 or WP_067229618.1.
- ATP [cytosol] + H2O [cytosol] + Phosphatidylethanolamine (ditetradecanoyl, n-C14:0) [cytosol] => ADP [cytosol] + H+ [cytosol] + Phosphate [cytosol] + Phosphatidylethanolamine (ditetradecanoyl, n-C14:0) [periplasm]. Phosphatidylethanolamine transport via ABC system (n-C14:0, periplasm), encoded by WP_067227142.1 or WP_067229618.1.
- ATP [cytosol] + H2O [cytosol] + Phosphatidylethanolamine (ditetradec-7-enoyl, n-C14:1) [cytosol] => ADP [cytosol] + H+ [cytosol] + Phosphate [cytosol] + Phosphatidylethanolamine (ditetradec-7-enoyl, n-C14:1) [periplasm]. Phosphatidylethanolamine transport via ABC system (n-C14:1, periplasm), encoded by WP_067227142.1 or WP_067229618.1.
- ATP [cytosol] + H2O [cytosol] + Phosphatidylethanolamine (dihexadecanoyl, n-C16:0) [cytosol] => ADP [cytosol] + H+ [cytosol] + Phosphate [cytosol] + Phosphatidylethanolamine (dihexadecanoyl, n-C16:0) [periplasm]. Phosphatidylethanolamine transport via ABC system (n-C16:0, periplasm), encoded by WP_067227142.1 or WP_067229618.1.
- ATP [cytosol] + H2O [cytosol] + Phosphatidylethanolamine (dihexadec-9enoyl, n-C16:1) [cytosol] => ADP [cytosol] + H+ [cytosol] + Phosphate [cytosol] + Phosphatidylethanolamine (dihexadec-9enoyl, n-C16:1) [periplasm]. Phosphatidylethanolamine transport via ABC system (n-C16:1, periplasm), encoded by WP_067227142.1 or WP_067229618.1.
- ATP [cytosol] + H2O [cytosol] + Phosphatidylethanolamine (dioctadecanoyl, n-C18:0) [cytosol] => ADP [cytosol] + H+ [cytosol] + Phosphate [cytosol] + Phosphatidylethanolamine (dioctadecanoyl, n-C18:0) [periplasm]. Phosphatidylethanolamine transport via ABC system (n-C18:0, periplasm), encoded by WP_067227142.1 or WP_067229618.1.
- ATP [cytosol] + H2O [cytosol] + Phosphatidylethanolamine (dioctadec-11-enoyl, n-C18:1) [cytosol] => ADP [cytosol] + H+ [cytosol] + Phosphate [cytosol] + Phosphatidylethanolamine (dioctadec-11-enoyl, n-C18:1) [periplasm]. Phosphatidylethanolamine transport via ABC system (n-C18:1, periplasm), encoded by WP_067227142.1 or WP_067229618.1.
- ATP [cytosol] + H2O [cytosol] + Phosphatidylglycerol (didodecanoyl, n-C12:0) [cytosol] => ADP [cytosol] + H+ [cytosol] + Phosphate [cytosol] + Phosphatidylglycerol (didodecanoyl, n-C12:0) [periplasm]. Phosphatidylglycerol transport via ABC system (n-C12:0, periplasm), encoded by WP_067227142.1 or WP_067229618.1.
- ATP [cytosol] + H2O [cytosol] + Phosphatidylglycerol (ditetradecanoyl, n-C14:0) [cytosol] => ADP [cytosol] + H+ [cytosol] + Phosphate [cytosol] + Phosphatidylglycerol (ditetradecanoyl, n-C14:0) [periplasm]. Phosphatidylglycerol transport via ABC system (n-C14:0, periplasm), encoded by WP_067227142.1 or WP_067229618.1.
- ATP [cytosol] + H2O [cytosol] + Phosphatidylglycerol (ditetradec-7-enoyl, n-C14:1) [cytosol] => ADP [cytosol] + H+ [cytosol] + Phosphate [cytosol] + Phosphatidylglycerol (ditetradec-7-enoyl, n-C14:1) [periplasm]. Phosphatidylglycerol transport via ABC system (n-C14:1, periplasm), encoded by WP_067227142.1 or WP_067229618.1.
- ATP [cytosol] + H2O [cytosol] + Phosphatidylglycerol (dihexadecanoyl, n-C16:0) [cytosol] => ADP [cytosol] + H+ [cytosol] + Phosphate [cytosol] + Phosphatidylglycerol (dihexadecanoyl, n-C16:0) [periplasm]. Phosphatidylglycerol transport via ABC system (n-C16:0, periplasm), encoded by WP_067227142.1 or WP_067229618.1.
- ATP [cytosol] + H2O [cytosol] + Phosphatidylglycerol (dihexadec-9-enoyl, n-C16:1) [cytosol] => ADP [cytosol] + H+ [cytosol] + Phosphate [cytosol] + Phosphatidylglycerol (dihexadec-9-enoyl, n-C16:1) [periplasm]. Phosphatidylglycerol transport via ABC system (n-C16:1, periplasm), encoded by WP_067227142.1 or WP_067229618.1.
- ATP [cytosol] + H2O [cytosol] + Phosphatidylglycerol (dioctadecanoyl, n-C18:0) [cytosol] => ADP [cytosol] + H+ [cytosol] + Phosphate [cytosol] + Phosphatidylglycerol (dioctadecanoyl, n-C18:0) [periplasm]. Phosphatidylglycerol transport via ABC system (n-C18:0, periplasm), encoded by WP_067227142.1 or WP_067229618.1.
- ATP [cytosol] + H2O [cytosol] + Phosphatidylglycerol (dioctadec-11-enoyl, n-C18:1) [cytosol] => ADP [cytosol] + H+ [cytosol] + Phosphate [cytosol] + Phosphatidylglycerol (dioctadec-11-enoyl, n-C18:1) [periplasm]. Phosphatidylglycerol transport via ABC system (n-C18:1, periplasm), encoded by WP_067227142.1 or WP_067229618.1.
- ATP [cytosol] + H2O [cytosol] + Phosphatidylglycerophosphate (dihexadecanoyl, n-C16:0) [cytosol] => ADP [cytosol] + H+ [cytosol] + Phosphate [cytosol] + Phosphatidylglycerophosphate (dihexadecanoyl, n-C16:0) [periplasm]. Phosphatidylglycerophosphate transport via ABC system (n-C16:0, periplasm), encoded by WP_067227142.1 or WP_067229618.1.
- ATP [cytosol] + H2O [cytosol] + Protoheme [cytosol] => ADP [cytosol] + H+ [cytosol] + Phosphate [cytosol] + Protoheme [periplasm]. Protoheme transport via ABC system (periplasm) (EC 3.6.3.41), no gene assigned.
- 3 Sodium [periplasm] + Phosphate [periplasm] => 3 Sodium [cytosol] + Phosphate [cytosol]. Phosphate transport in via three Na+ symporter (periplasm), no gene assigned.
- ATP [cytosol] + H2O [cytosol] + L-Proline [periplasm] => ADP [cytosol] + H+ [cytosol] + Phosphate [cytosol] + L-Proline [cytosol]. L-proline transport via ABC system (periplasm), encoded by WP_067225702.1 and WP_067225706.1 and WP_067225707.1 and WP_067225709.1 and WP_067231859.1.
- ATP [cytosol] + H2O [cytosol] + L-Prolinylglycine [periplasm] => ADP [cytosol] + H+ [cytosol] + Phosphate [cytosol] + L-Prolinylglycine [cytosol]. L-Prolinylglycine (Pro-Gly) transport via ABC system (periplasm), encoded by (WP_067225514.1 and WP_067225516.1 and WP_067227327.1 and WP_067228654.1 and WP_067231462.1) or (WP_067225514.1 and WP_067225516.1 and WP_067227327.1 and WP_067229034.1 and WP_067231462.1) or (WP_067225514.1 and WP_067225516.1 and WP_067229034.1 and WP_067231458.1 and WP_067231462.1).
- ATP [cytosol] + H2O [cytosol] + Putrescine [periplasm] => ADP [cytosol] + H+ [cytosol] + Phosphate [cytosol] + Putrescine [cytosol]. Putrescine transport via ABC system (periplasm) (EC 3.6.3.31), encoded by (WP_067225566.1 and WP_067226913.1 and WP_067232150.1 and WP_082716774.1) or (WP_067226913.1 and WP_067226914.1 and WP_067232150.1 and WP_082716774.1) or (WP_067229723.1 and WP_067231056.1 and WP_067231059.1 and WP_067231062.1) or (WP_067231056.1 and WP_067231059.1 and WP_067231062.1 and WP_082717222.1).
- H+ [periplasm] + Putrescine [periplasm] => H+ [cytosol] + Putrescine [cytosol]. Putrescine transport in via proton symport, encoded by WP_067227045.1 or WP_067231163.1.
- ATP [cytosol] + H2O [cytosol] + D-Ribose [periplasm] => ADP [cytosol] + H+ [cytosol] + Phosphate [cytosol] + D-Ribose [cytosol]. D-ribose transport via ABC system (periplasm) (EC 3.6.3.17), encoded by WP_067232687.1.
- ATP [cytosol] + H2O [cytosol] + Salmochelin-S4 [cytosol] => ADP [cytosol] + H+ [cytosol] + Phosphate [cytosol] + Salmochelin-S4 [periplasm]. Salmochelin S4 transport via ABC system periplasm, encoded by WP_067225764.1.
- Phosphoenolpyruvate [cytosol] + Salicin [periplasm] => Pyruvate [cytosol] + Salicin 6-phosphate [cytosol]. Salicin transport via PEPPyr  periplasm, no gene assigned.
- H+ [periplasm] + Shikimate [periplasm] => H+ [cytosol] + Shikimate [cytosol]. Shikimate transport in via proton symport (periplasm), encoded by WP_082717180.1.
- D-tartrate [periplasm] <=> D-tartrate [cytosol]. D Tartrate facilitated transport periplasm, no gene assigned.
- 3 H+ [periplasm] + D-tartrate [periplasm] => 3 H+ [cytosol] + D-tartrate [cytosol]. D-tartrate transport via proton symport (3 H) (periplasm), encoded by WP_067231439.1.
- H+ [periplasm] + Thymidine [periplasm] <=> H+ [cytosol] + Thymidine [cytosol]. Thymidine transport in via proton symport (periplasm), no gene assigned.
- L-Threonine [cytosol] + H+ [periplasm] => H+ [cytosol] + L-Threonine [periplasm]. L-threonine efflux transport via proton antiport (periplasm), encoded by WP_067228179.1.
- H+ [periplasm] + Uracil [periplasm] => H+ [cytosol] + Uracil [cytosol]. Uracil transport in via proton symport (periplasm), encoded by WP_067226819.1.
- H+ [periplasm] + Uridine [periplasm] <=> H+ [cytosol] + Uridine [cytosol]. Uridine transport in via proton symport (periplasm), no gene assigned.
- H+ [periplasm] + Xanthosine [periplasm] <=> H+ [cytosol] + Xanthosine [cytosol]. Xanthosine transport via proton symport (periplasm), no gene assigned.
- L-Arabinose [periplasm] + H+ [periplasm] <=> L-Arabinose [cytosol] + H+ [cytosol]. L-arabinose transport via proton symport (periplasm), encoded by WP_067232639.1.
- L-Arabinose [cytosol] + H+ [periplasm] => H+ [cytosol] + L-Arabinose [periplasm]. L-arabinose transport via proton antiport (periplasm), encoded by WP_067225803.1.
- ATP [cytosol] + H2O [cytosol] + L-Arginine [periplasm] => ADP [cytosol] + L-Arginine [cytosol] + H+ [cytosol] + Phosphate [cytosol]. L-arginine transport via ABC system (periplasm) (EC 3.6.3.21), encoded by WP_082716978.1 and WP_082716980.1.
- L-Arginine [cytosol] + H+ [periplasm] => H+ [cytosol] + L-Arginine [periplasm]. L-arginine transport out via proton antiport (cytoplasm to periplasm), encoded by WP_067229833.1.
- ATP [cytosol] + H2O [cytosol] + L-Cysteine [periplasm] => ADP [cytosol] + L-Cysteine [cytosol] + H+ [cytosol] + Phosphate [cytosol]. L-cysteine uptake via ABC system (periplasm) (EC 3.6.3.21), no gene assigned.
- L-Cysteine [cytosol] => L-Cysteine [periplasm]. L-cysteine export via facilitated transport, encoded by WP_067229323.1.
- H+ [periplasm] + D Arabinose [periplasm] => H+ [cytosol] + D Arabinose [cytosol]. D-arabinose transport via proton symport (periplasm), encoded by WP_067232639.1.
- H+ [periplasm] + D Arabinose [cytosol] => H+ [cytosol] + D Arabinose [periplasm]. D-arabinose transport via proton antiport (periplasm), encoded by WP_067225803.1 or WP_082717057.1.
- GTP [cytosol] + H2O [cytosol] + Fe2+ [periplasm] => Fe2+ [cytosol] + GDP [cytosol] + H+ [cytosol] + Phosphate [cytosol]. Iron (II) transport via ABC system (GTP) (periplasm), encoded by WP_067227129.1.
- Fe2+ [cytosol] + H+ [periplasm] + Potassium [periplasm] => H+ [cytosol] + Potassium [cytosol] + Fe2+ [periplasm]. Iron(II) transport out via antiport (periplasm), no gene assigned.
- ATP [cytosol] + Reduced glutathione [cytosol] + H2O [cytosol] => ADP [cytosol] + H+ [cytosol] + Phosphate [cytosol] + Reduced glutathione [periplasm]. Glutathione export via ABC system (cytoplasm to periplasm), encoded by WP_067227741.1.
- ATP [cytosol] + H2O [cytosol] + Reduced glutathione [periplasm] => ADP [cytosol] + Reduced glutathione [cytosol] + H+ [cytosol] + Phosphate [cytosol]. Reduced glutathione via ABC system (periplasm), encoded by (WP_067226868.1 and WP_067226869.1 and WP_067227325.1 and WP_067228286.1) or (WP_067226868.1 and WP_067227325.1 and WP_067228286.1 and WP_067228291.1) or (WP_067227325.1 and WP_067228286.1 and WP_067228291.1 and WP_067232499.1).
- ATP [cytosol] + H2O [cytosol] + L-Lysine [periplasm] => ADP [cytosol] + H+ [cytosol] + L-Lysine [cytosol] + Phosphate [cytosol]. L-lysine transport via ABC system (periplasm) (EC 3.6.3.21), encoded by WP_082716978.1 and WP_082716980.1.
- L-Lysine [cytosol] + H+ [periplasm] => H+ [cytosol] + L-Lysine [periplasm]. L-lysine transport out via proton antiport (cytoplasm to periplasm), encoded by WP_067229833.1.
- H+ [periplasm] + Melibiose [periplasm] => H+ [cytosol] + Melibiose [cytosol]. Melibiose transport in via symport (periplasm), encoded by WP_067226549.1.
- Melibiose [cytosol] + H+ [periplasm] => H+ [cytosol] + Melibiose [periplasm]. Melibiose transport in via antiport (periplasm), encoded by WP_067225803.1.
- ATP [cytosol] + H2O [cytosol] + Spermidine [periplasm] => ADP [cytosol] + H+ [cytosol] + Phosphate [cytosol] + Spermidine [cytosol]. Spermidine transport via ABC system (periplasm) (EC 3.6.3.31), encoded by (WP_067225566.1 and WP_067226913.1 and WP_067232150.1 and WP_082716774.1) or (WP_067226913.1 and WP_067226914.1 and WP_067232150.1 and WP_082716774.1) or (WP_067229723.1 and WP_067231056.1 and WP_067231059.1 and WP_067231062.1) or (WP_067231056.1 and WP_067231059.1 and WP_067231062.1 and WP_082717222.1).
- Spermidine [cytosol] + H+ [periplasm] => H+ [cytosol] + Spermidine [periplasm]. Spermidine transport out via proton antiport (periplasm), no gene assigned.

Genes: WP_067226996.1, WP_067227246.1, WP_067228361.1, WP_067230105.1, WP_067230935.1, WP_067232639.1, WP_067225803.1, WP_082716978.1, WP_082716980.1, WP_067229833.1, WP_067226838.1, WP_067231439.1, WP_082717018.1, WP_067225514.1, WP_067225516.1, WP_067227327.1, WP_067228654.1, WP_067231462.1, WP_067229034.1, WP_067231458.1, WP_067226804.1, WP_067229323.1, WP_082717057.1, WP_067227129.1, WP_082717133.1, WP_067227741.1, WP_067226868.1, WP_067226869.1, WP_067227325.1, WP_067228286.1, WP_067228291.1, WP_067232499.1, WP_082716924.1, WP_067225702.1, WP_067225706.1, WP_067225707.1, WP_067225709.1, WP_067231859.1, WP_067226549.1, WP_082717087.1, WP_067228179.1, WP_067227142.1, WP_067229618.1, WP_067225566.1, WP_067226913.1, WP_067232150.1, WP_082716774.1, WP_067226914.1, WP_067229723.1, WP_067231056.1, WP_067231059.1, WP_067231062.1, WP_082717222.1, WP_067227045.1, WP_067231163.1, WP_067232687.1, WP_067225764.1, WP_082717180.1, WP_067226819.1